Organism: Oryza sativa Kitaake
Source: MapMan bin assignment (PLAZA 5.0)

Large subunit delta (1):
OsKitaake01g184900

Large subunit beta (1):
OsKitaake01g491000

Medium subunit mu (1):
OsKitaake05g145200

Small subunit sigma (2):
OsKitaake01g164300, OsKitaake03g098000

MapMan bin: Vesicle trafficking > post-Golgi trafficking > clathrin coated vesicle (CCV) machinery > AP-3 cargo adaptor complex
Identifier: 22.3.1.4
Parent bin: Vesicle trafficking > post-Golgi trafficking > clathrin coated vesicle (CCV) machinery
Child terms with annotated genes: Vesicle trafficking > post-Golgi trafficking > clathrin coated vesicle (CCV) machinery > AP-3 cargo adaptor complex > large subunit delta (AP3D) (1); Vesicle trafficking > post-Golgi trafficking > clathrin coated vesicle (CCV) machinery > AP-3 cargo adaptor complex > large subunit beta (AP3B) (1); Vesicle trafficking > post-Golgi trafficking > clathrin coated vesicle (CCV) machinery > AP-3 cargo adaptor complex > medium subunit mu (AP3M) (1); Vesicle trafficking > post-Golgi trafficking > clathrin coated vesicle (CCV) machinery > AP-3 cargo adaptor complex > small subunit sigma (AP3S) (2)
